Lipid metabolism > lipid droplet-associated activities > lipid droplet biogenesis factor (SEIPIN)
Capsicum annuum, MapMan bin assignment (PLAZA 5.0)

Identifier: 5.9.1
Parent bin: Lipid metabolism > lipid droplet-associated activities

Genes assigned to this bin (5):
- CAN.G1191.11
- CAN.G1191.12
- CAN.G217.9
- CAN.G375.41
- CAN.G411.28
